O-Antigen nucleotide sugar biosynthesis - Pseudomonas shahriarae
KEGG pathway pshh00541
Organism: Pseudomonas shahriarae (Prokaryotes > Bacteria > other Gammaproteobacteria > Pseudomonas)
Projected from a reference pathway through KEGG orthologs, so not all of it need apply to this organism.
Class: Metabolism > Glycan biosynthesis and metabolism

CMP-KDO biosynthesis, ribulose-5P => CMP-KDO (module M00063, complete in this genome)
(1) D-Ribulose 5-phosphate <=> D-Arabinose 5-phosphate. D-Arabinose 5-phosphate <=> D-Ribulose 5-phosphate (R01530, EC 5.3.1.13). Catalysed by arabinose-5-phosphate isomerase: HU773_023395.
(2) D-Arabinose 5-phosphate => 3-Deoxy-D-manno-octulosonate 8-phosphate. 3-Deoxy-D-manno-octulosonate 8-phosphate + Orthophosphate <=> Phosphoenolpyruvate + D-Arabinose 5-phosphate + H2O (R03254, EC 2.5.1.55). Catalysed by 2-dehydro-3-deoxyphosphooctonate aldolase (KDO 8-P synthase): kdsA (HU773_006790).
(3) 3-Deoxy-D-manno-octulosonate 8-phosphate => 3-Deoxy-D-manno-octulosonate. 3-Deoxy-D-manno-octulosonate 8-phosphate + H2O <=> 3-Deoxy-D-manno-octulosonate + Orthophosphate (R03350, EC 3.1.3.45). Catalysed by 3-deoxy-D-manno-octulosonate 8-phosphate phosphatase (KDO 8-P phosphatase): HU773_023400.
(4) 3-Deoxy-D-manno-octulosonate => CMP-3-deoxy-D-manno-octulosonate. CTP + 3-Deoxy-D-manno-octulosonate <=> Diphosphate + CMP-3-deoxy-D-manno-octulosonate (R03351, EC 2.7.7.38). Catalysed by 3-deoxy-manno-octulosonate cytidylyltransferase (CMP-KDO synthetase): kdsB (HU773_020530).

dTDP-L-Rha biosynthesis, Glc-1P => dTDP-L-Rha (module M00793, complete in this genome)
(1) D-Glucose 1-phosphate => dTDP-glucose. dTTP + D-Glucose 1-phosphate <=> Diphosphate + dTDP-glucose (R02328, EC 2.7.7.24). Catalysed by glucose-1-phosphate thymidylyltransferase: rfbA (HU773_002170), rfbA (HU773_009930).
(2) dTDP-glucose => dTDP-4-oxo-6-deoxy-D-glucose. dTDP-glucose <=> dTDP-4-oxo-6-deoxy-D-glucose + H2O (R06513, EC 4.2.1.46). Catalysed by dTDP-glucose 4,6-dehydratase: rfbB (HU773_002175).
(3) dTDP-4-oxo-6-deoxy-D-glucose <=> dTDP-4-dehydro-beta-L-rhamnose (R06514, EC 5.1.3.13). Catalysed by dTDP-4-dehydrorhamnose 3,5-epimerase: rfbC (HU773_009935).
(4) dTDP-4-dehydro-beta-L-rhamnose => dTDP-L-rhamnose. dTDP-L-rhamnose + NADP+ <=> dTDP-4-dehydro-beta-L-rhamnose + NADPH + H+ (R02777, EC 1.1.1.133). Catalysed by dTDP-4-dehydrorhamnose reductase: rfbD (HU773_002165), HU773_024940.

UDP-QuiNAc biosynthesis, UDP-GlcNAc => UDP-QuiNAc (module M01009, complete in this genome)
(1) UDP-N-acetyl-alpha-D-glucosamine => UDP-2-acetamido-4-dehydro-2,6-dideoxyglucose. UDP-N-acetyl-alpha-D-glucosamine <=> UDP-2-acetamido-4-dehydro-2,6-dideoxyglucose + H2O (R10266, EC 4.2.1.135). Catalysed by UDP-N-acetylglucosamine 4,6-dehydratase: HU773_009985.
(2) UDP-2-acetamido-4-dehydro-2,6-dideoxyglucose => UDP-2-acetamido-2,6-dideoxy-alpha-D-glucose. UDP-2-acetamido-4-dehydro-2,6-dideoxyglucose + NADPH + H+ <=> UDP-2-acetamido-2,6-dideoxy-alpha-D-glucose + NADP+ (R12556, EC 1.1.1.426). Catalysed by UDP-N-acetyl-alpha-D-quinovosamine dehydrogenase: HU773_009975. Alternatively: UDP-2-acetamido-4-dehydro-2,6-dideoxyglucose + NADH + H+ <=> UDP-2-acetamido-2,6-dideoxy-alpha-D-glucose + NAD+ (R12760, EC 1.1.1.426). Catalysed by UDP-N-acetyl-alpha-D-quinovosamine dehydrogenase: HU773_009975.

UDP-ManNAcA biosynthesis, UDP-GlcNAc => UDP-ManNAcA (module M01014, complete in this genome)
(1) UDP-N-acetyl-alpha-D-glucosamine <=> UDP-N-acetyl-D-mannosamine (R00420, EC 5.1.3.14). Catalysed by UDP-N-acetylglucosamine 2-epimerase (non-hydrolysing): wecB (HU773_019680).
(2) UDP-N-acetyl-D-mannosamine => UDP-N-acetyl-D-mannosaminouronate. UDP-N-acetyl-D-mannosamine + 2 NAD+ + H2O <=> UDP-N-acetyl-D-mannosaminouronate + 2 NADH + 2 H+ (R03317, EC 1.1.1.336). Catalysed by UDP-N-acetyl-D-mannosaminuronic acid dehydrogenase: wecC (HU773_019685).

Und-P-alpha-L-Ara4N biosynthesis, UDP-Glc => UDP-L-Ara4FN => Und-P-alpha-L-Ara4N (module M00761, partly present)
(1) UDP-glucose => UDP-glucuronate. UDP-glucose + H2O + 2 NAD+ <=> UDP-glucuronate + 2 NADH + 2 H+ (R00286, EC 1.1.1.22). Catalysed by UDPglucose 6-dehydrogenase: HU773_014155.
(2) UDP-glucuronate => UDP-L-Ara4O. UDP-glucuronate + NAD+ <=> UDP-L-Ara4O + CO2 + NADH + H+ (R07658, EC 1.1.1.305). Catalysed by UDP-4-amino-4-deoxy-L-arabinose formyltransferase / UDP-glucuronic acid dehydrogenase (UDP-4-keto-hexauronic acid decarboxylating): arnA (HU773_014130).
(3) UDP-L-Ara4O => UDP-L-Ara4N. Reaction R07659. No gene is listed for this step.
(4) UDP-L-Ara4N => UDP-L-Ara4FN. 10-Formyltetrahydrofolate + UDP-L-Ara4N <=> Tetrahydrofolate + UDP-L-Ara4FN (R07660, EC 2.1.2.13). Catalysed by UDP-4-amino-4-deoxy-L-arabinose formyltransferase / UDP-glucuronic acid dehydrogenase (UDP-4-keto-hexauronic acid decarboxylating): arnA.
(5) UDP-L-Ara4FN => Undecaprenyl phosphate alpha-L-Ara4FN. UDP-L-Ara4FN + di-trans,poly-cis-Undecaprenyl phosphate <=> Undecaprenyl phosphate alpha-L-Ara4FN + UDP (R07661, EC 2.4.2.53). Catalysed by undecaprenyl-phosphate 4-deoxy-4-formamido-L-arabinose transferase: arnC (HU773_014125).
(6) Undecaprenyl phosphate alpha-L-Ara4FN => Undecaprenyl phosphate alpha-L-Ara4N. Undecaprenyl phosphate alpha-L-Ara4FN + H2O <=> Undecaprenyl phosphate alpha-L-Ara4N + Formate (R07662, EC 3.5.1.-). Catalysed by undecaprenyl phosphate-alpha-L-ara4FN deformylase: HU773_014135.

ADP-LDmanHep biosynthesis, sedoheptulose-7P => ADP-LDmanHep (module M00064, partly present)
(1) Sedoheptulose 7-phosphate <=> D-glycero-beta-D-manno-Heptose 7-phosphate (R05645, EC 5.3.1.28). Catalysed by D-sedoheptulose 7-phosphate isomerase: HU773_023115.
(2) D-glycero-beta-D-manno-Heptose 7-phosphate => D-glycero-beta-D-manno-Heptose 1,7-bisphosphate. ATP + D-glycero-beta-D-manno-Heptose 7-phosphate <=> ADP + D-glycero-beta-D-manno-Heptose 1,7-bisphosphate (R05646, EC 2.7.1.167). Catalysed by D-beta-D-heptose 7-phosphate kinase / D-beta-D-heptose 1-phosphate adenosyltransferase: hldE (HU773_003095).
(3) D-glycero-beta-D-manno-Heptose 1,7-bisphosphate => D-glycero-beta-D-manno-Heptose 1-phosphate. D-glycero-beta-D-manno-Heptose 1,7-bisphosphate + H2O <=> D-glycero-beta-D-manno-Heptose 1-phosphate + Orthophosphate (R05647, EC 3.1.3.82). Catalysed by D-glycero-D-manno-heptose 1,7-bisphosphate phosphatase: gmhB (HU773_001015).
(4) D-glycero-beta-D-manno-Heptose 1-phosphate => ADP-D-glycero-beta-D-manno-heptose. ATP + D-glycero-beta-D-manno-Heptose 1-phosphate <=> Diphosphate + ADP-D-glycero-beta-D-manno-heptose (R05644, EC 2.7.7.70). Catalysed by D-beta-D-heptose 7-phosphate kinase / D-beta-D-heptose 1-phosphate adenosyltransferase: hldE.
(5) ADP-D-glycero-beta-D-manno-heptose => ADP-L-glycero-beta-D-manno-heptose. Reaction R05176. No gene is listed for this step.

GDP-DDmanHep biosynthesis, sedoheptulose-7P => GDP-DDmanHep (module M01028, partly present)
(1) Sedoheptulose 7-phosphate <=> D-glycero-alpha-D-manno-Heptose 7-phosphate (R09769, EC 5.3.1.28). Catalysed by D-sedoheptulose 7-phosphate isomerase: HU773_023115.
(2) D-glycero-alpha-D-manno-Heptose 7-phosphate => D-glycero-alpha-D-manno-Heptose 1,7-bisphosphate. Reaction R09770. No gene is listed for this step.
(3) D-glycero-alpha-D-manno-Heptose 1,7-bisphosphate => D-glycero-alpha-D-manno-Heptose 1-phosphate. D-glycero-alpha-D-manno-Heptose 1,7-bisphosphate + H2O <=> D-glycero-alpha-D-manno-Heptose 1-phosphate + Orthophosphate (R09771, EC 3.1.3.83). Catalysed by D-glycero-D-manno-heptose 1,7-bisphosphate phosphatase: gmhB.
(4) D-glycero-alpha-D-manno-Heptose 1-phosphate => GDP-D-glycero-alpha-D-manno-heptose. Reaction R09772. No gene is listed for this step.

Further reactions
* CDP-4-dehydro-6-deoxy-D-glucose => CDP-4-dehydro-3,6-dideoxy-D-glucose. CDP-4-dehydro-3,6-dideoxy-D-glucose + NAD+ + H2O <=> CDP-4-dehydro-6-deoxy-D-glucose + NADH + H+ (R03391, EC 1.17.1.1). Catalysed by CDP-4-dehydro-6-deoxyglucose reductase, E3: HU773_026990.
* CDP-4-dehydro-6-deoxy-D-glucose => CDP-4-dehydro-3,6-dideoxy-D-glucose. CDP-4-dehydro-3,6-dideoxy-D-glucose + NADP+ + H2O <=> CDP-4-dehydro-6-deoxy-D-glucose + NADPH + H+ (R03392, EC 1.17.1.1). Catalysed by CDP-4-dehydro-6-deoxyglucose reductase, E3: HU773_026990.
* D-Mannose 1-phosphate <=> GDP-mannose. GTP + D-Mannose 1-phosphate <=> Diphosphate + GDP-mannose (R00885, EC 2.7.7.13). Catalysed by mannose-1-phosphate guanylyltransferase / mannose-6-phosphate isomerase: HU773_010785, HU773_022890.
* D-Glucose 1-phosphate <=> UDP-glucose. UTP + D-Glucose 1-phosphate <=> Diphosphate + UDP-glucose (R00289, EC 2.7.7.9). Catalysed by UTP--glucose-1-phosphate uridylyltransferase: galU (HU773_012920).
* N-Acetyl-alpha-D-glucosamine 1-phosphate => UDP-N-acetyl-alpha-D-glucosamine. UTP + N-Acetyl-alpha-D-glucosamine 1-phosphate <=> Diphosphate + UDP-N-acetyl-alpha-D-glucosamine (R00416, EC 2.7.7.23). Catalysed by bifunctional UDP-N-acetylglucosamine pyrophosphorylase / glucosamine-1-phosphate N-acetyltransferase: glmU (HU773_000880).

Modules complete in this genome
* CMP-KDO biosynthesis, ribulose-5P => CMP-KDO (M00063)
* dTDP-L-Rha biosynthesis, Glc-1P => dTDP-L-Rha (M00793)
* UDP-QuiNAc biosynthesis, UDP-GlcNAc => UDP-QuiNAc (M01009)
* UDP-ManNAcA biosynthesis, UDP-GlcNAc => UDP-ManNAcA (M01014)
